Pathway: ABC transporters - Pseudomyrmex gracilis (graceful twig ant)
KEGG pathway pgc02010
Organism: Pseudomyrmex gracilis (graceful twig ant) (Eukaryotes > Animals > Insects > Hymenoptera)
The steps and any description are KEGG's general ones. This genome's genes are matched to them by orthology.
Class: Environmental Information Processing > Membrane transport

[Genes]
Sur (109863741): ATP-binding cassette sub-family C member Sur [K05033]
ldd (109858741): ATP binding cassette, subfamily A (ABC1), member 13 [K05647]
109859196: ATP-binding cassette, subfamily A (ABC1), member 5 [K05648]
109855585: ATP-binding cassette, subfamily B (MDR/TAP), member 8 [K05655]
109860984: ATP-binding cassette, subfamily B (MDR/TAP), member 10 [K05657]
Mdr49 (109858738): multidrug resistance protein homolog 49 isoform X1 [K05658; EC 7.6.2.2]
Hmt-1 (109855529): ATP-binding cassette, subfamily B (MDR/TAP), member 6 [K05661]
ABCB7 (109864112): ATP-binding cassette, subfamily B (MDR/TAP), member 7 [K05662]
MRP (109855782): multidrug resistance-associated protein 1 isoform X1 [K05665; EC 7.6.2.3]
109857751: ATP-binding cassette, subfamily C (CFTR/MRP), member 5 [K05668]
109855229: ATP-binding cassette, subfamily C (CFTR/MRP), member 10 [K05674]
ABCD (109855079): ATP-binding cassette sub-family D member 1 [K05676; EC 7.6.2.4]
Pmp70 (109856147): ATP-binding cassette sub-family D member 3 [K05677; EC 7.6.2.4]
109853915: ATP-binding cassette sub-family G member 1-like [K05679]
E23 (109856132): ABC transporter G family member 9 [K05681]
109861263: ATP-binding cassette, subfamily G (WHITE), member 5 (sterolin 1) [K05683]
109861262: ATP-binding cassette, subfamily G (WHITE), member 8 (sterolin 2) [K05684]
